Tetrahydrofolate biosynthesis in Haloferula luteola

Class: Cofactor biosynthesis. Proteins placed by automatic annotation (unreviewed entries).

Sub-pathway: 7,8-dihydrofolate from 2-amino-4-hydroxy-6-hydroxymethyl-7,8-dihydropteridine diphosphate and 4-aminobenzoate
Step 1 of 2: dihydropteroate synthase (EC 2.5.1.15). Genes: HNR46_001463 (A0A840VBP4)
  (7,8-dihydropterin-6-yl)methyl diphosphate + 4-aminobenzoate = 7,8-dihydropteroate + diphosphate [RHEA:19949]

Sub-pathway: 5,6,7,8-tetrahydrofolate from 7,8-dihydrofolate
Step 1 of 1: dihydrofolate reductase (EC 1.5.1.3). Genes: HNR46_002236 (A0A840V1Y1)
  (6S)-5,6,7,8-tetrahydrofolate + NADP(+) = 7,8-dihydrofolate + NADPH + H(+) [RHEA:15009]

Not placed at a step:
Other members. Genes: HNR46_002839 (A0A840VIQ9)
